PpGpp biosynthesis in Dialister histaminiformans

Class: Purine metabolism. Proteins placed by automatic annotation (unreviewed entries).

Sub-pathway: ppGpp from GTP
Step 1 of 2: GTP diphosphokinase (EC 2.7.6.5). Genes: SAMN02910343_00408 (A0A1G5V6K4)
  GTP + ATP = guanosine 3'-diphosphate 5'-triphosphate + AMP [RHEA:22088]

Not placed at a step:
Other members. Genes: SAMN02910343_01344 (A0A1G5WEV3)
